# Protein digestion and absorption - Camelus ferus (Wild Bactrian camel)
KEGG pathway cfr04974
Organism: Camelus ferus (Wild Bactrian camel) (Eukaryotes > Animals > Mammals > Artiodactyla)
Genes are placed on KEGG's reference pathway by orthology. The organism may not use every step.
Class: Organismal Systems > Digestive system

Protein is a dietary component essential for nutritional homeostasis in humans. Normally, ingested protein undergoes a complex series of degradative processes following the action of gastric, pancreatic and small intestinal enzymes. The result of this proteolytic activity is a mixture of amino acids and small peptides. Amino acids (AAs) are transported into the enterocyte (intestinal epithelial cell) by a variety of AA transporters that are specific for cationic (basic) AA, neutral AA, and anionic (acidic) AA. Small peptides are absorbed into enterocytes by the PEPT1 transporter. Inside enterocytes peptides are hydrolyzed, and the resulting amino acids are released together with those absorbed by AA transporters into blood via multiple, basolateral, AA transporters. Hydrolysis-resistant peptides, however, are transported out of the cells by a basolateral peptide transporter that has not been identified molecularly.

Interactions and regulation (reference wiring, genes placed by orthology):
- Hydrochloric acid activates 102523690 [PGA]/102523948 [PGA].

Genes:
- KCNJ13 (102503446): inward rectifier potassium channel 13 [K05006]
- SLC7A9 (102503527): B(0,+)-type amino acid transporter 1 [K13868]
- COL16A1 (102503877): collagen alpha-1(XVI) chain isoform X3 [K24339]
- SLC8A1 (102503880): sodium/calcium exchanger 1 [K05849]
- COL9A1 (102503906): collagen alpha-1(IX) chain isoform X1 [K08131]
- SLC9A3 (102504114): sodium/hydrogen exchanger 3 isoform X1 [K12040]
- COL27A1 (102504259): collagen alpha-1(XXVII) chain isoform X1 [K19721]
- COL8A2 (102504778): collagen alpha-2(VIII) chain [K23455]
- COL11A1 (102504803): collagen alpha-1(XI) chain [K19721]
- ATP1B1 (102505216): sodium/potassium-transporting ATPase subunit beta-1 [K01540]
- SLC8A2 (102505429): sodium/calcium exchanger 2 [K05849]
- COL5A1 (102505489): collagen alpha-1(V) chain isoform X1 [K19721]
- PRCP (102505983): LOW QUALITY PROTEIN: lysosomal Pro-X carboxypeptidase [K01285; EC 3.4.16.2]
- COL5A2 (102505995): LOW QUALITY PROTEIN: collagen alpha-2(V) chain [K19721]
- PRSS2 (102506233): trypsin-2 [K01312; EC 3.4.21.4]
- COL3A1 (102506252): collagen alpha-1(III) chain isoform X1 [K19720]
- COL10A1 (102506441): collagen alpha-1(X) chain [K19479]
- CPA2 (102506813): LOW QUALITY PROTEIN: carboxypeptidase A2 [K01298; EC 3.4.17.15]
- SLC3A2 (102507069): 4F2 cell-surface antigen heavy chain isoform X1 [K06519]
- SLC36A1 (102507643): proton-coupled amino acid transporter 1 isoform X1 [K14209]
- 102507910: proton-coupled amino acid transporter 3 isoform X4 [K14209]
- ATP1B2 (102508164): sodium/potassium-transporting ATPase subunit beta-2 [K01540]
- CPA3 (102508209): LOW QUALITY PROTEIN: mast cell carboxypeptidase A [K08780; EC 3.4.17.1]
- CPB1 (102508460): carboxypeptidase B [K01291; EC 3.4.17.2]
- KCNQ1 (102508487): potassium voltage-gated channel subfamily KQT member 1 isoform X1 [K04926]
- COL23A1 (102508811): LOW QUALITY PROTEIN: collagen alpha-1(XXIII) chain [K24355]
- COL4A2 (102508830): LOW QUALITY PROTEIN: collagen alpha-2(IV) chain [K06237]
- MEP1B (102509020): meprin A subunit beta [K08606; EC 3.4.24.63]
- COL4A1 (102509068): collagen alpha-1(IV) chain isoform X1 [K06237]
- COL12A1 (102509412): collagen alpha-1(XII) chain isoform X1 [K08132]
- SLC6A19 (102509526): sodium-dependent neutral amino acid transporter B(0)AT1 isoform X1 [K05334]
- ATP1A1 (102509736): LOW QUALITY PROTEIN: sodium/potassium-transporting ATPase subunit alpha-1 [K01539; EC 7.2.2.13]
- CPB2 (102509764): carboxypeptidase B2 [K01300; EC 3.4.17.20]
- COL1A1 (102510097): collagen alpha-1(I) chain [K06236]
- MME (102510634): neprilysin [K01389; EC 3.4.24.11]
- COL14A1 (102510701): collagen alpha-1(XIV) chain isoform X1 [K08133]
- SLC8A3 (102511639): sodium/calcium exchanger 3 isoform X1 [K05849]
- COL25A1 (102513091): LOW QUALITY PROTEIN: collagen alpha-1(XXV) chain [K24356]
- 102513692: proton-coupled amino acid transporter 2 isoform X2 [K14209]
- 102514000: proproteinase E [K01345; EC 3.4.21.70]
- COL9A2 (102514243): collagen alpha-2(IX) chain isoform X1 [K08131]
- KCNN4 (102514264): intermediate conductance calcium-activated potassium channel protein 4 [K04945]
- ELN (102514710): elastin isoform X1 [K14211]
- 102515090: cationic trypsin-like [K01312; EC 3.4.21.4]
- 102515349: cationic trypsin [K01312; EC 3.4.21.4]
- COL28A1 (102515520): collagen alpha-1(XXVIII) chain isoform X1 [K23619]
- CTRL (102515667): LOW QUALITY PROTEIN: chymotrypsin-like protease CTRL-1 [K09632; EC 3.4.21.-]
- COL19A1 (102515679): LOW QUALITY PROTEIN: collagen alpha-1(XIX) chain [K24340]
- SLC7A8 (102515890): large neutral amino acids transporter small subunit 2 isoform X1 [K13781]
- ATP1A2 (102516053): LOW QUALITY PROTEIN: sodium/potassium-transporting ATPase subunit alpha-2 [K01539; EC 7.2.2.13]
- SLC1A5 (102516056): LOW QUALITY PROTEIN: neutral amino acid transporter B(0) [K05616]
- COL2A1 (102516074): collagen alpha-1(II) chain isoform X2 [K19719]
- SLC15A1 (102516437): solute carrier family 15 member 1 isoform X1 [K14206]
- ATP1A4 (102516646): LOW QUALITY PROTEIN: sodium/potassium-transporting ATPase subunit alpha-4 [K01539; EC 7.2.2.13]
- COL5A3 (102516933): LOW QUALITY PROTEIN: collagen alpha-3(V) chain [K19721]
- ATP1B3 (102517415): sodium/potassium-transporting ATPase subunit beta-3 [K01540]
- COL6A2 (102517560): collagen alpha-2(VI) chain isoform X1 [K06238]
- COL21A1 (102517619): collagen alpha-1(XXI) chain isoform X1 [K16629]
- COL18A1 (102517697): LOW QUALITY PROTEIN: collagen alpha-1(XVIII) chain [K06823]
- COL6A1 (102517804): collagen alpha-1(VI) chain isoform X1 [K06238]
- ATP1A3 (102517975): sodium/potassium-transporting ATPase subunit alpha-3 isoform X1 [K01539; EC 7.2.2.13]
- COL6A5 (102518086): LOW QUALITY PROTEIN: collagen alpha-5(VI) chain [K06238]
- COL11A2 (102518180): collagen alpha-2(XI) chain isoform X1 [K19721]
- COL6A6 (102518337): collagen alpha-6(VI) chain isoform X1 [K06238]
- 102518573: collagen alpha-4(VI) chain isoform X1 [K06238]
- SLC36A4 (102518603): proton-coupled amino acid transporter 4 isoform X1 [K14209]
- SLC16A10 (102518683): monocarboxylate transporter 10 [K08187]
- DPP4 (102518715): dipeptidyl peptidase 4 isoform X5 [K01278; EC 3.4.14.5]
- COL22A1 (102519259): collagen alpha-1(XXII) chain isoform X1 [K16630]
- KCNK5 (102519268): potassium channel subfamily K member 5 isoform X1 [K04916]
- COL8A1 (102519389): collagen alpha-1(VIII) chain isoform X1 [K23455]
- 102519577: chymotrypsin-like elastase family member 2A [K01346; EC 3.4.21.71]
- COL13A1 (102520022): collagen alpha-1(XIII) chain isoform X1 [K16617]
- COL26A1 (102520265): collagen alpha-1(XXVI) chain [K24358]
- COL4A6 (102520494): collagen alpha-6(IV) chain isoform X1 [K06237]
- ATP1B4 (102520577): protein ATP1B4 isoform X3 [K01540]
- 102520667: LOW QUALITY PROTEIN: b(0,+)-type amino acid transporter 1-like [K13868]
- COL1A2 (102520737): collagen alpha-2(I) chain [K06236]
- MEP1A (102520791): LOW QUALITY PROTEIN: meprin A subunit alpha [K01395; EC 3.4.24.18]
- SLC7A7 (102520870): Y+L amino acid transporter 1 isoform X1 [K13867]
- COL4A5 (102521464): collagen alpha-5(IV) chain isoform X1 [K06237]
- KCNE3 (102521488): potassium voltage-gated channel subfamily E member 3 [K04897]
- SLC38A2 (102521520): sodium-coupled neutral amino acid transporter 2 isoform X1 [K14207]
- 102521639: chymotrypsinogen A [K01310; EC 3.4.21.1]
- COL20A1 (102521698): collagen alpha-1(XX) chain [K24357]
- SLC1A1 (102521832): excitatory amino acid transporter 3 isoform X2 [K05612]
- COL24A1 (102521838): collagen alpha-1(XXIV) chain isoform X1 [K19721]
- 102521880: chymotrypsinogen B [K01310; EC 3.4.21.1]
- COL7A1 (102521998): collagen alpha-1(VII) chain isoform X1 [K16628]
- COL6A3 (102522202): collagen alpha-3(VI) chain isoform X1 [K06238]
- COL17A1 (102522478): collagen alpha-1(XVII) chain isoform X1 [K07603]
- XPNPEP2 (102522517): xaa-Pro aminopeptidase 2 [K14208; EC 3.4.11.9]
- ACE2 (102523304): angiotensin-converting enzyme 2 [K09708; EC 3.4.17.23]
- CPA1 (102523392): carboxypeptidase A1 [K08779; EC 3.4.17.1]
- 102523690: LOW QUALITY PROTEIN: pregnancy-associated glycoprotein-like [K06002; EC 3.4.23.1]
- COL9A3 (102523794): collagen alpha-3(IX) chain [K08131]
- 102523948: pepsin A [K06002; EC 3.4.23.1]
- COL15A1 (102524188): LOW QUALITY PROTEIN: collagen alpha-1(XV) chain [K08135]
- 102524246: chymotrypsinogen B isoform X1 [K01310; EC 3.4.21.1]
- COL4A3 (102524319): LOW QUALITY PROTEIN: collagen alpha-3(IV) chain [K06237]
- SLC3A1 (102524448): neutral and basic amino acid transport protein rBAT isoform X1 [K14210]
- COL4A4 (102524585): LOW QUALITY PROTEIN: collagen alpha-4(IV) chain [K06237]

Compounds on the reference map, across all species:
CO2; Ammonia; L-Glutamate; Acetate; Glycine; L-Alanine; L-Lysine; L-Aspartate; L-Arginine; L-Glutamine; L-Serine; L-Methionine; Calcium cation; L-Tryptophan; L-Phenylalanine; H+; L-Tyrosine; L-Cysteine; beta-Alanine; L-Leucine; Putrescine; L-Histidine; Phenol; L-Proline; L-Asparagine; Propanoate; L-Valine; L-Threonine; Potassium cation; Butanoic acid; Hydrogen; Histamine; L-Isoleucine; Indole; Tyramine; L-Cystine; Hydrochloric acid; Sodium cation; Methane; 4-Cresol; Cadaverine; Piperidine; 2-Methylpropanoate; Branched chain fatty acid; 3-Methylbutanoic acid; L-Pyrrolysine; 2-Methylbutyrate

Related pathways:
- Alanine, aspartate and glutamate metabolism; Tight junction; Gastric acid secretion; Pancreatic secretion
